TRIM50
Organism: Homo sapiens
Evidence: text mining, prediction, high-throughput screens or automatic expansion of pathway diagrams; not curated as such by hand
Identifier: Q86XT4
Protein name: E3 ubiquitin-protein ligase TRIM50

Text-mined or predicted regulation:
- Transcription factors without a cited paper, each regulates transcription of TRIM50: CCNT2, CEBPB, E2F6, EGR1, EP300, ETS1, GABPA, GATA1, GATA2, HDAC2, HMGN3, JUNB, MAFK, MAX, MXI1, MYC, REST, SIRT6, SPI1, TAF1, TAL1, ZBTB33, ZBTB7A [ENCODE-distal]; CEBPA, CTCF, HNF4A [PAZAR, DoRothEA confidence D]